L-serine biosynthesis in Leptobacterium flavescens

Class: Amino-acid biosynthesis. Proteins placed by automatic annotation (unreviewed entries).

Sub-pathway: L-serine from 3-phospho-D-glycerate
Step 2 of 3: phosphoserine transaminase (EC 2.6.1.52). Genes: serC (GWK08_10135, A0A6P0UPN5)
  O-phospho-L-serine + 2-oxoglutarate = 3-phosphooxypyruvate + L-glutamate [RHEA:14329]
  4-(phosphooxy)-L-threonine + 2-oxoglutarate = (R)-3-hydroxy-2-oxo-4-phosphooxybutanoate + L-glutamate [RHEA:16573]
